A KEGG organism pathway
Organism: Phlebotomus papatasi (Eukaryotes > Animals > Insects > Diptera)
Derived from the reference map by orthology, which does not show that the pathway is active here.
Only part of this genome's gene assignments is listed here.

Interactions and regulation (reference wiring, genes placed by orthology)
  Key: -> activation, -| inhibition, => induced expression, =| repressed expression, --- binding, -+- dissociation, ..> indirect effect, -/- lost interaction, ... state change.
  arm is linked to alpha-Cat (relation type not given)
  Src64B -> Cortactin; Fak
  Cortactin -> shi
  mys -> Ilk
  Ilk phosphorylates Pax
  Pax -> 129803970 [ACTB_G1]
  Pi3K21B/Pi3K92E -> Cdc42
  Cdc42 -> WASp
  WASp -> Arp2 group (Arp2, Arp3, Arpc5, Arpc4, Arpc3A, Arpc1, Arpc2)
  Arp2 group -> 129803970 [ACTB_G1]
  Crk -> mbc
  mbc -> Rac1/129806877 [RAC1]
  Ced-12 -> mbc
  Rho1 -> 129803970 [ACTB_G1]
  Vinc -> 129803970 [ACTB_G1]

Genes
  Pi3K92E (129804305): phosphatidylinositol-4,5-bisphosphate 3-kinase catalytic subunit alpha/beta/delta [K00922; EC 2.7.1.153]
  shi (129802729): dynamin 1/3 [K01528; EC 3.6.5.5]
  arm (129806867): catenin beta 1 [K02105]
  Pi3K21B (129803225): phosphoinositide-3-kinase regulatory subunit alpha/beta/delta [K02649]
  Rac1 (129801724): ras-related protein Rac1 [K04392]
  129806877: ras-like GTP-binding protein RhoL [K04392]
  Cdc42 (129809694): cell division control protein 42 [K04393]
  Crk (129808778): C-crk adapter molecule crk [K04438]
  Rho1 (129810080): Ras homolog gene family, member A [K04513]
  Chc (129809761): clathrin heavy chain [K04646]
  Cbl (129801926): E3 ubiquitin-protein ligase CBL [K04707; EC 2.3.2.27]
  alpha-Cat (129798553): catenin alpha [K05691]
  129803970: actin, muscle [K05692]
  Vinc (129809756): vinculin [K05700]
  Src64B (129802895): tyrosine-protein kinase Src64B [K05704; EC 2.7.10.2]
  mys (129805590): integrin beta 1 [K05719]
  Fak (129802763): focal adhesion kinase 1 [K05725; EC 2.7.10.2]
  Arpc5 (129807620): actin related protein 2/3 complex, subunit 5 [K05754]
  Arpc4 (129798127): actin related protein 2/3 complex, subunit 4 [K05755]
  Arpc3A (129810304): actin related protein 2/3 complex, subunit 3 [K05756]
  Arpc1 (129809852): actin related protein 2/3 complex, subunit 1A/1B [K05757]
  Arpc2 (129806444): actin related protein 2/3 complex, subunit 2 [K05758]
  Pax (129806958): paxillin [K05760]
  Cortactin (129799780): cortactin [K06106]
  Ilk (129799881): integrin-linked protein kinase [K06272; EC 2.7.11.1]
  Ced-12 (129806539): engulfment and cell motility protein 1 [K12366]
  mbc (129798623): dedicator of cytokinesis protein 1 [K13708]
  PolZ2 (129799079): mitotic spindle assembly checkpoint protein MAD2B [K13728]
  Septin2 (129804058): septin 6/8/11 [K16939]
  Septin1 (129799097): septin 2 [K16942]
  Arp2 (129806157): actin-related protein 2 [K17260]
  Arp3 (129803895): actin-related protein 3 [K18584]
  WASp (129798040): neural Wiskott-Aldrich syndrome protein [K23612]

The pathway described above: Bacterial invasion of epithelial cells - Phlebotomus papatasi
KEGG pathway ppap05100
Class: Human Diseases > Infectious disease: bacterial
